Tryptophan metabolism - Adhaeretor mobilis
KEGG pathway amob00380
Organism: Adhaeretor mobilis (Prokaryotes > Bacteria > Planctomycetota > Adhaeretor)
The steps and any description are KEGG's general ones. This genome's genes are matched to them by orthology.
Class: Metabolism > Amino acid metabolism

Reactions
3-Hydroxyanthranilate => Cinnavalininate. 2 3-Hydroxyanthranilate + 4 Oxygen <=> Cinnavalininate + 2 Superoxide + 2 Hydrogen peroxide + 2 H+ (R02670, EC 1.11.1.21, 1.11.1.6). Catalysed by catalase: katA (HG15A2_05710); catalase-peroxidase: katG (HG15A2_29730).
Indole-3-acetaldehyde => Indole-3-acetate. Indole-3-acetaldehyde + NAD+ + H2O <=> Indole-3-acetate + NADH + H+ (R02678, EC 1.2.1.3). Catalysed by aldehyde dehydrogenase (NAD+): puuC (HG15A2_19410).
2-Oxoadipate => Glutaryl-CoA. 2-Oxoadipate + CoA + NAD+ <=> Glutaryl-CoA + CO2 + NADH + H+ (R01933, EC 1.2.1.-). Catalysed by dihydrolipoyl dehydrogenase: lpdA (HG15A2_47320).
Crotonoyl-CoA => (S)-3-Hydroxybutanoyl-CoA. (S)-3-Hydroxybutanoyl-CoA <=> Crotonoyl-CoA + H2O (R03026, EC 4.2.1.17). Catalysed by 3-hydroxyacyl-CoA dehydrogenase / enoyl-CoA hydratase / 3-hydroxybutyryl-CoA epimerase / enoyl-CoA isomerase: fadB (HG15A2_00370).
(S)-3-Hydroxybutanoyl-CoA => Acetoacetyl-CoA. (S)-3-Hydroxybutanoyl-CoA + NAD+ <=> Acetoacetyl-CoA + NADH + H+ (R01975, EC 1.1.1.35). Catalysed by 3-hydroxyacyl-CoA dehydrogenase / enoyl-CoA hydratase / 3-hydroxybutyryl-CoA epimerase / enoyl-CoA isomerase: fadB.
5-Hydroxyindoleacetaldehyde => 5-Hydroxyindoleacetate. 5-Hydroxyindoleacetaldehyde + NAD+ + H2O <=> 5-Hydroxyindoleacetate + H+ + NADH (R04903, EC 1.2.1.3). Catalysed by aldehyde dehydrogenase (NAD+): puuC.
